One subsystem of KBase model GCF_001078055.1, a genome-scale metabolic model of Rufibacter radiotolerans: 12 reactions and 12 genes.
The model file names no subsystems; reactions are grouped by the subsystem or pathway that their identifiers have in BiGG, VMH, KEGG or MetaCyc, so a group may be only a fragment of its pathway.

1. (S)-malate:NAD+ oxidoreductase, EC 1.1.1.299, 1.1.1.37
   NAD + L-Malate <=> NADH + Oxaloacetate + H+  (cytosol)
   Genes: TH63_RS01270 or TH63_RS12255

2. acetyl-CoA:oxaloacetate C-acetyltransferase (thioester-hydrolysing), EC 2.3.3.1, 2.3.3.16, 2.3.3.3
   H2O + Acetyl-CoA + Oxaloacetate => CoA + H+ + Citrate  (cytosol)
   Genes: TH63_RS08290

3. citrate hydro-lyase (cis-aconitate-forming), EC 4.2.1.3, 4.2.1.4
   Citrate <=> H2O + cis-Aconitate  (cytosol)
   Genes: TH63_RS10400

4. isocitrate hydro-lyase (cis-aconitate-forming), EC 4.2.1.3
   Isocitrate <=> H2O + cis-Aconitate  (cytosol)
   Genes: TH63_RS10400

5. Succinate:CoA ligase (ADP-forming), EC 6.2.1.5
   ATP + CoA + Succinate <=> ADP + Phosphate + Succinyl-CoA  (cytosol)
   Genes: TH63_RS14455 and TH63_RS10295

6. succinyl-CoA:enzyme N6-(dihydrolipoyl)lysine S-succinyltransferase, EC 2.3.1.61
   Succinyl-CoA + Dihydrolipoamide <=> CoA + S-Succinyldihydrolipoamide  (cytosol)
   Genes: TH63_RS19215

7. 3-Carboxy-1-hydroxypropyl-ThPP:lipoamde, EC 1.2.4.2
   Lipoamide + 3-Carboxy-1-hydroxypropyl-ThPP <=> TPP + S-Succinyldihydrolipoamide  (cytosol)
   Genes: TH63_RS19210

8. 2-Oxoglutarate:Thiamin diphosphate 2-oxidoreductase(decarboxylating, EC 1.2.4.2
   2-Oxoglutarate + TPP + H+ => CO2 + 3-Carboxy-1-hydroxypropyl-ThPP  (cytosol)
   Genes: TH63_RS19210

9. Isocitrate:NAD+ oxidoreductase (decarboxylating), EC 1.1.1.286, 1.1.1.41
   NAD + Isocitrate => NADH + CO2 + 2-Oxoglutarate  (cytosol)
   Genes: TH63_RS17070

10. (S)-malate hydro-lyase (fumarate-forming), EC 4.2.1.2
   L-Malate <=> H2O + Fumarate  (cytosol)
   Genes: TH63_RS17835

11. Isocitrate:NADP+ oxidoreductase (decarboxylating), EC 1.1.1.42
   NADP + Isocitrate <=> NADPH + H+ + Oxalosuccinate  (cytosol)
   Genes: TH63_RS14725 and TH63_RS14695

12. oxalosuccinate carboxy-lyase (2-oxoglutarate-forming), EC 1.1.1.42, 4.1.1.-
   H+ + Oxalosuccinate => CO2 + 2-Oxoglutarate  (cytosol)
   Genes: TH63_RS14725 and TH63_RS14695

Genes: TH63_RS14725, TH63_RS14695, TH63_RS19210, TH63_RS19215, TH63_RS01270, TH63_RS12255, TH63_RS14455, TH63_RS10295, TH63_RS17070, TH63_RS17835, TH63_RS10400, TH63_RS08290

Subsystem: Citrate cycle (TCA cycle)